Regulon: orange1.1g022379m.g targets
Species: Citrus sinensis
Database: PlantRegMap
Method: promoter scan with the factor's binding motif, no further support

Genes with the motif in their promoter (147):
orange1.1g000127m.g, orange1.1g000864m.g, orange1.1g001013m.g, orange1.1g001281m.g, orange1.1g001450m.g, orange1.1g001725m.g, orange1.1g001807m.g, orange1.1g002059m.g, orange1.1g002625m.g, orange1.1g003025m.g, orange1.1g003362m.g, orange1.1g003622m.g, orange1.1g003844m.g, orange1.1g004790m.g, orange1.1g005073m.g, orange1.1g005300m.g, orange1.1g006333m.g, orange1.1g006749m.g, orange1.1g007020m.g, orange1.1g007139m.g, orange1.1g007182m.g, orange1.1g007535m.g, orange1.1g008129m.g, orange1.1g008550m.g, orange1.1g008837m.g,
orange1.1g009762m.g, orange1.1g009933m.g, orange1.1g009997m.g, orange1.1g010060m.g, orange1.1g010440m.g, orange1.1g011258m.g, orange1.1g011811m.g, orange1.1g011818m.g, orange1.1g012256m.g, orange1.1g012821m.g, orange1.1g013396m.g, orange1.1g014728m.g, orange1.1g015514m.g, orange1.1g015616m.g, orange1.1g016591m.g, orange1.1g017500m.g, orange1.1g017756m.g, orange1.1g017825m.g, orange1.1g017888m.g, orange1.1g018517m.g, orange1.1g018686m.g, orange1.1g019293m.g, orange1.1g019533m.g, orange1.1g019551m.g, orange1.1g020995m.g,
orange1.1g021051m.g, orange1.1g021436m.g, orange1.1g021499m.g, orange1.1g021667m.g, orange1.1g022992m.g, orange1.1g023946m.g, orange1.1g024029m.g, orange1.1g024563m.g, orange1.1g024745m.g, orange1.1g024993m.g, orange1.1g025048m.g, orange1.1g025126m.g, orange1.1g025573m.g, orange1.1g026012m.g, orange1.1g026021m.g, orange1.1g026036m.g, orange1.1g026646m.g, orange1.1g027099m.g, orange1.1g028217m.g, orange1.1g028272m.g, orange1.1g028495m.g, orange1.1g028635m.g, orange1.1g029535m.g, orange1.1g029608m.g, orange1.1g030824m.g,
orange1.1g030967m.g, orange1.1g031677m.g, orange1.1g031963m.g, orange1.1g032213m.g, orange1.1g032324m.g, orange1.1g032690m.g, orange1.1g032980m.g, orange1.1g033052m.g, orange1.1g033277m.g, orange1.1g033318m.g, orange1.1g033401m.g, orange1.1g033796m.g, orange1.1g034533m.g, orange1.1g034845m.g, orange1.1g034972m.g, orange1.1g035051m.g, orange1.1g035110m.g, orange1.1g035415m.g, orange1.1g035964m.g, orange1.1g036078m.g, orange1.1g036145m.g, orange1.1g036338m.g, orange1.1g036579m.g, orange1.1g037421m.g, orange1.1g037574m.g,
orange1.1g037616m.g, orange1.1g038742m.g, orange1.1g038899m.g, orange1.1g039079m.g, orange1.1g039409m.g, orange1.1g039538m.g, orange1.1g039734m.g, orange1.1g040009m.g, orange1.1g040165m.g, orange1.1g040711m.g, orange1.1g040893m.g, orange1.1g041004m.g, orange1.1g041361m.g, orange1.1g041747m.g, orange1.1g041767m.g, orange1.1g041831m.g, orange1.1g042088m.g, orange1.1g042164m.g, orange1.1g042225m.g, orange1.1g042261m.g, orange1.1g042420m.g, orange1.1g042645m.g, orange1.1g042936m.g, orange1.1g043609m.g, orange1.1g043770m.g,
orange1.1g043882m.g, orange1.1g044288m.g, orange1.1g044304m.g, orange1.1g044919m.g, orange1.1g045029m.g, orange1.1g045076m.g, orange1.1g045267m.g, orange1.1g045382m.g, orange1.1g045708m.g, orange1.1g045797m.g, orange1.1g046524m.g, orange1.1g046606m.g, orange1.1g046658m.g, orange1.1g046869m.g, orange1.1g047014m.g, orange1.1g047277m.g, orange1.1g047514m.g, orange1.1g047530m.g, orange1.1g047548m.g, orange1.1g047588m.g, orange1.1g047911m.g, orange1.1g048056m.g
